Organism: Natronomonas pharaonis DSM 2160, genome GCF_000026045.1 (Euryarchaeota); 1 of 2 orthologous groups of one pathway present.

- AdhE, Succinate-semialdehyde dehydrogenase (COG1012; EC 1.2.1.16): NP_RS04195 (WP_148215430.1, 523 aa), NP_RS07465 (WP_011323224.1, 505 aa)
Not found in this genome: PutA (COG0506)

Pathway or system: Proline degradation.
